A KEGG organism pathway
Organism: Odocoileus virginianus (white-tailed deer) (Eukaryotes > Animals > Mammals > Artiodactyla)
Derived from the reference map by orthology, which does not show that the pathway is active here.

Interactions and regulation (reference wiring, genes placed by orthology):
- Key: -> activation, -| inhibition, => induced expression, =| repressed expression, --- binding, -+- dissociation, ..> indirect effect, -/- lost interaction, ... state change.
- L-Glutamate -> GRIA1/GRIA2; GRIN1 group (GRIN1, GRIN2A, GRIN2B, GRIN2C, GRIN2D); GRM1/GRM5
- GRIA1/GRIA2 ..> GRIN1 group
- GRIN1 group is linked to CALML6 group (CALML6, CALM2, CALM3, CALM1, 110150280 [CALM]) via Calcium cation
- CALML6 group is linked to CACNA1C and ITPR1/ITPR2/ITPR3 via Calcium cation
- CALML6 group -> PPP3CA group (PPP3CA, PPP3CB, PPP3CC, PPP3R2, PPP3R1); ADCY1/ADCY8; CAMK2A group (CAMK2A, CAMK2D, CAMK2B, CAMK2G); HRAS/KRAS/NRAS; CAMK4
- ADCY1/ADCY8 is linked to PRKACB/PRKACA and RAPGEF3 via 3',5'-Cyclic AMP
- RAPGEF3 -> RAP1B
- RAP1B -> BRAF/RAF1/ARAF
- BRAF/RAF1/ARAF -> MAP2K1/MAP2K2
- MAP2K1/MAP2K2 -> MAPK3/MAPK1/110134021 [ERK]
- MAPK3/MAPK1/110134021 [ERK] -> RPS6KA2 group (RPS6KA2, RPS6KA1, RPS6KA6, RPS6KA3)
- RPS6KA2 group -> ATF4 (phosphorylation)
- PRKACB/PRKACA -> RAP1B; MAPK3/MAPK1/110134021 [ERK]
- PRKACB/PRKACA -> GRIA1/GRIA2; PPP1R1A (phosphorylation)
- PPP1R1A -| PPP1CB/110145009 [PPP1C]
- PPP1CB/110145009 [PPP1C] -| CAMK2A group
- CAMK2A group -> GRM1/GRM5
- CAMK2A group -> GRIA1/GRIA2 (phosphorylation)
- CAMK2A group ..> MAPK3/MAPK1/110134021 [ERK]
- GRM1/GRM5 -> 110145442 [GNAQ]
- 110145442 [GNAQ] -> PLCB2 group (PLCB2, PLCB1, PLCB3, PLCB4)
- PLCB2 group is linked to PRKCA/PRKCB/PRKCG via Diacylglycerol
- PLCB2 group is linked to ITPR1/ITPR2/ITPR3 via D-myo-Inositol 1,4,5-trisphosphate
- PRKCA/PRKCB/PRKCG ..> GRIN1 group
- PPP3CA group -| PPP1R1A
- HRAS/KRAS/NRAS -> BRAF/RAF1/ARAF
- CAMK4 -> EP300/CREBBP (phosphorylation)
- EP300/CREBBP --- ATF4

Genes:
- CALML6 (110124980): LOW QUALITY PROTEIN: calmodulin-like protein 6 [K02183]
- CALM2 (110134392): calmodulin-2 isoform X3 [K02183]
- CALM3 (110139905): calmodulin-3 [K02183]
- CALM1 (110141780): calmodulin-1 isoform X1 [K02183]
- 110150280: calmodulin-1 [K02183]
- PRKCA (110126191): classical protein kinase C alpha type [K02677; EC 2.7.11.13]
- HRAS (110149624): GTPase HRas [K02833]
- PRKACB (110135917): protein kinase A [K04345; EC 2.7.11.11]
- PRKACA (110152813): protein kinase A [K04345; EC 2.7.11.11]
- PPP3CA (110131528): serine/threonine-protein phosphatase 2B catalytic subunit [K04348; EC 3.1.3.16]
- PPP3CB (110138249): serine/threonine-protein phosphatase 2B catalytic subunit [K04348; EC 3.1.3.16]
- PPP3CC (110141186): serine/threonine-protein phosphatase 2B catalytic subunit [K04348; EC 3.1.3.16]
- BRAF (110140778): B-Raf proto-oncogene serine/threonine-protein kinase [K04365; EC 2.7.11.1]
- RAF1 (110124147): RAF proto-oncogene serine/threonine-protein kinase [K04366; EC 2.7.11.1]
- MAP2K1 (110126920): mitogen-activated protein kinase kinase 1 [K04368; EC 2.7.12.2]
- MAP2K2 (110138343): mitogen-activated protein kinase kinase 2 [K04369; EC 2.7.12.2]
- MAPK3 (110131754): mitogen-activated protein kinase 1/3 [K04371; EC 2.7.11.24]
- 110134021: mitogen-activated protein kinase 1/3 [K04371; EC 2.7.11.24]
- MAPK1 (110147721): mitogen-activated protein kinase 1/3 [K04371; EC 2.7.11.24]
- RPS6KA2 (110132520): ribosomal protein S6 kinase alpha-1/2/3/6 [K04373; EC 2.7.11.1]
- RPS6KA1 (110147599): ribosomal protein S6 kinase alpha-1/2/3/6 [K04373; EC 2.7.11.1]
- RPS6KA6 (110147945): ribosomal protein S6 kinase alpha-1/2/3/6 [K04373; EC 2.7.11.1]
- RPS6KA3 (110151136): ribosomal protein S6 kinase alpha-1/2/3/6 [K04373; EC 2.7.11.1]
- ATF4 (110130094): cyclic AMP-dependent transcription factor ATF-4 [K04374]
- EP300 (110126974): E1A/CREB-binding protein [K04498; EC 2.3.1.48]
- CREBBP (110151854): E1A/CREB-binding protein [K04498; EC 2.3.1.48]
- CAMK2A (110132203): calcium/calmodulin-dependent protein kinase (CaM kinase) II [K04515; EC 2.7.11.17]
- CAMK2D (110142999): calcium/calmodulin-dependent protein kinase (CaM kinase) II [K04515; EC 2.7.11.17]
- CAMK2B (110143203): calcium/calmodulin-dependent protein kinase (CaM kinase) II [K04515; EC 2.7.11.17]
- CAMK2G (110151175): calcium/calmodulin-dependent protein kinase (CaM kinase) II [K04515; EC 2.7.11.17]
- GRM1 (110140164): metabotropic glutamate receptor 1 [K04603]
- GRM5 (110129016): metabotropic glutamate receptor 5 [K04604]
- 110145442: guanine nucleotide-binding protein G(q) subunit alpha [K04634]
- CACNA1C (110142736): voltage-dependent calcium channel L type alpha-1C [K04850]
- ITPR1 (110151444): inositol 1,4,5-triphosphate receptor type 1 [K04958]
- ITPR2 (110138844): inositol 1,4,5-triphosphate receptor type 2 [K04959]
- ITPR3 (110130147): inositol 1,4,5-triphosphate receptor type 3 [K04960]
- GRIA1 (110124337): glutamate receptor 1 [K05197]
- GRIA2 (110127815): glutamate receptor 2 [K05198]
- GRIN1 (110134097): glutamate receptor ionotropic, NMDA 1 [K05208]
- GRIN2A (110145748): glutamate receptor ionotropic, NMDA 2A [K05209]
- GRIN2B (110121552): glutamate receptor ionotropic, NMDA 2B [K05210]
- GRIN2C (110124245): glutamate receptor ionotropic, NMDA 2C [K05211]
- GRIN2D (110134178): glutamate receptor ionotropic, NMDA 2D [K05212]
- PLCB2 (110124038): phosphatidylinositol phospholipase C, beta [K05858; EC 3.1.4.11]
- PLCB1 (110140950): phosphatidylinositol phospholipase C, beta [K05858; EC 3.1.4.11]
- PLCB3 (110143609): phosphatidylinositol phospholipase C, beta [K05858; EC 3.1.4.11]
- PLCB4 (110145719): phosphatidylinositol phospholipase C, beta [K05858; EC 3.1.4.11]
- CAMK4 (110134827): calcium/calmodulin-dependent protein kinase IV [K05869; EC 2.7.11.17]
- PPP3R2 (110127427): serine/threonine-protein phosphatase 2B regulatory subunit [K06268]
- PPP3R1 (110128066): serine/threonine-protein phosphatase 2B regulatory subunit [K06268]
- PPP1CB (110132775): serine/threonine-protein phosphatase PP1-beta catalytic subunit [K06269; EC 3.1.3.16]
- 110145009: serine/threonine-protein phosphatase PP1-gamma catalytic subunit [K06269; EC 3.1.3.16]
- KRAS (110147304): GTPase KRas [K07827]
- NRAS (110126290): GTPase NRas [K07828]
- RAP1B (110139114): Ras-related protein Rap-1B [K07836]
- RAPGEF3 (110134617): Rap guanine nucleotide exchange factor 3 [K08014]
- ADCY1 (110151950): adenylate cyclase 1 [K08041; EC 4.6.1.1]
- ADCY8 (110125904): adenylate cyclase 8 [K08048; EC 4.6.1.1]
- PPP1R1A (110152430): protein phosphatase 1 regulatory subunit 1A [K08050]
- ARAF (110148464): A-Raf proto-oncogene serine/threonine-protein kinase [K08845; EC 2.7.11.1]
- PRKCB (110128474): classical protein kinase C beta type [K19662; EC 2.7.11.13]
- PRKCG (110145265): classical protein kinase C gamma type [K19663; EC 2.7.11.13]

This pathway is Long-term potentiation - Odocoileus virginianus (white-tailed deer).
KEGG pathway ovr04720
Class: Organismal Systems > Nervous system

Hippocampal long-term potentiation (LTP), a long-lasting increase in synaptic efficacy, is the molecular basis for learning and memory. Tetanic stimulation of afferents in the CA1 region of the hippocampus induces glutamate release and activation of glutamate receptors in dendritic spines. A large increase in [Ca2+]i resulting from influx through NMDA receptors leads to constitutive activation of CaM kinase II (CaM KII) . Constitutively active CaM kinase II phosphorylates AMPA receptors, resulting in potentiation of the ionic conductance of AMPA receptors. Early-phase LTP (E-LTP) expression is due, in part, to this phosphorylation of the AMPA receptor. It is hypothesized that postsynaptic Ca2+ increases generated through NMDA receptors activate several signal transduction pathways including the Erk/MAP kinase and cAMP regulatory pathways. The convergence of these pathways at the level of the CREB/CRE transcriptional pathway may increase expression of a family of genes required for late-phase LTP (L-LTP).
